EMBL GEMs Chlamydophila pecorum E58: Transport, Outer Membrane
Organism: Chlamydophila pecorum E58
8 reactions and 1 gene.
The model file names no subsystems; reactions are grouped by the subsystem or pathway that their identifiers have in BiGG, VMH, KEGG or MetaCyc, so a group may be only a fragment of its pathway.

1. 2-oxobutanoate transport via diffusion (extracellular to periplasm) (2OBUTtex)
   2-Oxobutanoate [extracellular space] <=> 2-Oxobutanoate [periplasm]
   Genes: WP_013712349.1

2. 4-Hydroxybenzoate transport (extracellular) (4HBZtex)
   4-Hydroxybenzoate [extracellular space] <=> 4-Hydroxybenzoate [periplasm]
   Genes: WP_013712349.1

3. Guanine transport via diffusion (extracellular to periplasm) (GUAtex)
   Guanine [extracellular space] <=> Guanine [periplasm]
   Genes: WP_013712349.1

4. KDO(2)-lipid IV A transport via vector (periplasm to extracellular) (K2L4Atex)
   KDO(2)-lipid IV(A) [periplasm] => KDO(2)-lipid IV(A) [extracellular space]

5. Nitrogen exchange, diffusion (extra-organism to periplasm) (N2tex)
   Nitrogen [extracellular space] <=> Nitrogen [periplasm]
   Genes: WP_013712349.1

6. Protoheme transport irreversible out via diffusion (periplasm to extracellular) (PHEMEtiex)
   Protoheme [periplasm] => Protoheme [extracellular space]

7. Toluene  outer membrane porin transport (TOLtex)
   Toluene [extracellular space] <=> Toluene [periplasm]
   Genes: WP_013712349.1

8. Uridine transport via diffusion (extracellular to periplasm) (URItex)
   Uridine [extracellular space] <=> Uridine [periplasm]